One subsystem of Path2Models BMID000000140267, a genome-scale metabolic model of Korarchaeum cryptofilum (strain OPF8): 3 reactions and 1 gene.
The model assigns no subsystems; reactions are grouped by the KEGG pathway of their KEGG reaction, so a group may be only a fragment of its pathway. Arrows are two-way because the pipeline did not curate directions.

- H(+) + NADH(2-) + OPC8-3-ketoacyl-CoA <=> OPC8-3-hydroxyacyl-CoA + NAD(+) in the intracellular. R07890 (EC 1.1.1.211, 1.1.1.35), encoded by MetaCyc_GH12_118_MONOMER.
- H(+) + NADH(2-) + OPC6-3-ketoacyl-CoA <=> OPC6-3-hydroxyacyl-CoA + NAD(+) in the intracellular. R07894 (EC 1.1.1.211, 1.1.1.35), encoded by MetaCyc_GH12_118_MONOMER.
- H(+) + NADH(2-) + OPC4-3-ketoacyl-CoA <=> OPC4-3-hydroxyacyl-CoA + NAD(+) in the intracellular. R07898 (EC 1.1.1.211, 1.1.1.35), encoded by MetaCyc_GH12_118_MONOMER.

Subsystem: alpha-Linolenic acid metabolism